Emilin1
Organism: Rattus norvegicus (translated from human by orthology)
Evidence: text mining, prediction, high-throughput screens or automatic expansion of pathway diagrams; not curated as such by hand
Identifier: D3Z9E1

Text-mined or predicted regulation:
1. Transcription factors without a cited paper, each regulates transcription of Emilin1: A0A8I5ZMQ8, E2f4, Egr1, Ets1, Mitf, Tal1, Tfap2c [PAZAR, DoRothEA confidence D]; Ep300 [ENCODE-proximal]; Jun [RegNetwork, TRED, DoRothEA confidence D]